Carbon fixation in photosynthetic organisms - Psychrobacillus sp. AK 1817
KEGG pathway psyh00710
Organism: Psychrobacillus sp. AK 1817 (Prokaryotes > Bacteria > Bacilli > Psychrobacillus)
The steps and any description are KEGG's general ones. This genome's genes are matched to them by orthology.
Class: Metabolism > Energy metabolism

Reductive pentose phosphate cycle (Calvin cycle) (module M00165, partly present):
(1) CO2 + D-Ribulose 1,5-bisphosphate => 3-Phospho-D-glycerate. Reaction R00024. No gene is listed for this step.
(2) 3-Phospho-D-glycerate => 3-Phospho-D-glyceroyl phosphate. ATP + 3-Phospho-D-glycerate <=> ADP + 3-Phospho-D-glyceroyl phosphate (R01512, EC 2.7.2.3). Catalysed by phosphoglycerate kinase: D0S48_18145.
(3) 3-Phospho-D-glyceroyl phosphate => D-Glyceraldehyde 3-phosphate. D-Glyceraldehyde 3-phosphate + Orthophosphate + NAD+ <=> 3-Phospho-D-glyceroyl phosphate + NADH + H+ (R01061, EC 1.2.1.12, 1.2.1.59). Catalysed by glyceraldehyde 3-phosphate dehydrogenase (phosphorylating): gap (D0S48_18140); glyceraldehyde-3-phosphate dehydrogenase (NAD(P)+) (phosphorylating): D0S48_19950. Alternatively: D-Glyceraldehyde 3-phosphate + Orthophosphate + NADP+ <=> 3-Phospho-D-glyceroyl phosphate + NADPH + H+ (R01063, EC 1.2.1.59). Catalysed by glyceraldehyde-3-phosphate dehydrogenase (NAD(P)+) (phosphorylating): D0S48_19950.
(4) D-Glyceraldehyde 3-phosphate <=> Glycerone phosphate (R01015, EC 5.3.1.1). Catalysed by triosephosphate isomerase (TIM): D0S48_18150.
(5) D-Glyceraldehyde 3-phosphate + Glycerone phosphate => D-Fructose 1,6-bisphosphate. D-Fructose 1,6-bisphosphate <=> Glycerone phosphate + D-Glyceraldehyde 3-phosphate (R01068, EC 4.1.2.13). Catalysed by fructose-bisphosphate aldolase, class II: D0S48_09055.
(6) D-Fructose 1,6-bisphosphate => D-Fructose 6-phosphate. D-Fructose 1,6-bisphosphate + H2O <=> D-Fructose 6-phosphate + Orthophosphate (R00762, EC 3.1.3.11). Catalysed by fructose-1,6-bisphosphatase II: glpX (D0S48_09040).
(7) D-Fructose 6-phosphate + D-Glyceraldehyde 3-phosphate <=> D-Erythrose 4-phosphate + D-Xylulose 5-phosphate (R01067, EC 2.2.1.1). Catalysed by transketolase: tkt (D0S48_04030).
(8) D-Erythrose 4-phosphate + Glycerone phosphate => Sedoheptulose 1,7-bisphosphate. Sedoheptulose 1,7-bisphosphate <=> Glycerone phosphate + D-Erythrose 4-phosphate (R01829, EC 4.1.2.13). Catalysed by fructose-bisphosphate aldolase, class II: D0S48_09055.
(9) From the product of step 7: D-Erythrose 4-phosphate + D-Fructose 6-phosphate => Sedoheptulose 7-phosphate + D-Glyceraldehyde 3-phosphate. Sedoheptulose 7-phosphate + D-Glyceraldehyde 3-phosphate <=> D-Erythrose 4-phosphate + D-Fructose 6-phosphate (R08575, EC 2.2.1.2). Catalysed by transaldolase: fsa (D0S48_09050).
(10) From the product of step 8: Sedoheptulose 1,7-bisphosphate => Sedoheptulose 7-phosphate. Reaction R01845. No gene is listed for this step.
(11) Sedoheptulose 7-phosphate + D-Glyceraldehyde 3-phosphate <=> D-Ribose 5-phosphate + D-Xylulose 5-phosphate (R01641, EC 2.2.1.1). Catalysed by transketolase: tkt.
(12) D-Ribose 5-phosphate <=> D-Ribulose 5-phosphate (R01056, EC 5.3.1.6). Catalysed by ribose 5-phosphate isomerase B: rpiB (D0S48_08690).
(13) From the product of step 11: D-Xylulose 5-phosphate => D-Ribulose 5-phosphate. D-Ribulose 5-phosphate <=> D-Xylulose 5-phosphate (R01529, EC 5.1.3.1). Catalysed by ribulose-phosphate 3-epimerase: D0S48_05695.
(14) D-Ribulose 5-phosphate => D-Ribulose 1,5-bisphosphate. Reaction R01523. No gene is listed for this step.

Further reactions:
  Oxaloacetate => (S)-Malate. (S)-Malate + NAD+ <=> Oxaloacetate + NADH + H+ (R00342, EC 1.1.1.37). Catalysed by malate dehydrogenase: mdh (D0S48_19875).
  Oxaloacetate => Phosphoenolpyruvate. ATP + Oxaloacetate <=> ADP + Phosphoenolpyruvate + CO2 (R00341, EC 4.1.1.49). Catalysed by phosphoenolpyruvate carboxykinase (ATP): pckA (D0S48_19180).
